MapMan bin: Vesicle trafficking > endocytic trafficking > ESCRT-mediated sorting > ESCRT-III complex > component VPS2/CHMP2
Species: Chenopodium quinoa
Database: MapMan bin assignment (PLAZA 5.0)
Identifier: 22.4.1.3.3
Parent bin: Vesicle trafficking > endocytic trafficking > ESCRT-mediated sorting > ESCRT-III complex

Genes assigned to this bin (4):
AUR62025178, LOC110683006, LOC110689753, LOC110727973
